Chlorophyll biosynthesis in Nostoc commune NIES-4072

Class: Porphyrin-containing compound metabolism. Proteins placed by automatic annotation (unreviewed entries).

Member: magnesium chelatase (EC 6.6.1.1). Genes: NIES4072_14270 (A0A2R5FGN1), NIES4072_17700 (A0A2R5FHH8)
  protoporphyrin IX + Mg(2+) + ATP + H2O = Mg-protoporphyrin IX + ADP + phosphate + 3 H(+) [RHEA:13961]
Other members. Genes: NIES4072_56940 (A0A2R5FX00)
